Organism: Chlamydomonas reinhardtii
Source: MapMan bin assignment (PLAZA 5.0)

Sulfate (6):
CHLRE_02g107450v5 CHLRE_03g203850v5 CHLRE_08g365692v5 CHLRE_12g517150v5 CHLRE_16g677500v5 CHLRE_16g693202v5

Sulfite detoxification (1):
CHLRE_04g217929v5

MapMan bin: Nutrient uptake > sulfur assimilation
Identifier: 25.2
Parent bin: Nutrient uptake
Child terms with annotated genes: Nutrient uptake > sulfur assimilation > sulfate assimilation (6); Nutrient uptake > sulfur assimilation > sulfite detoxification (1)
